One subsystem of Cryptococcus neoformans var. grubii H99 (sysyboom/iCNG99), a genome-scale metabolic model of Cryptococcus neoformans: 32 reactions and 41 genes.

reaction | equation | compartment | EC | gene rule | PMID
2,3-bisphospho-D-glycerate 3-phosphohydrolase | H2O + 2,3-Bisphospho-D-glycerate → Orthophosphate + 2-Phospho-D-glycerate | cytoplasm | 3.1.3.80 | CNAG_06967 | -
D-phosphoglycerate 2,3-phosphomutase | 2-Phospho-D-glycerate ⇌ 3-Phospho-D-glycerate | cytoplasm | 5.4.2.11, 5.4.2.12 | CNAG_06900 | -
ATP:3-phospho-D-glycerate 1-phosphotransferase | ATP + 3-Phospho-D-glycerate ⇌ ADP + 3-Phospho-D-glyceroyl phosphate | cytoplasm | 2.7.2.3 | CNAG_03358 | -
D-glyceraldehyde-3-phosphate:NAD+ oxidoreductase (phosphorylating) | Orthophosphate + NAD+ + D-Glyceraldehyde 3-phosphate ⇌ NADH + H+ + 3-Phospho-D-glyceroyl phosphate | cytoplasm | 1.2.1.12, 1.2.1.59 | CNAG_06699 or CNAG_04523 | -
D-glyceraldehyde-3-phosphate:NADP+ oxidoreductase (phosphorylating) | Orthophosphate + NADP+ + D-Glyceraldehyde 3-phosphate ⇌ NADPH + H+ + 3-Phospho-D-glyceroyl phosphate | cytoplasm | 1.2.1.13, 1.2.1.59 | CNAG_06699 | -
2-phospho-D-glycerate hydro-lyase (phosphoenolpyruvate-forming) | 2-Phospho-D-glycerate ⇌ Phosphoenolpyruvate + H2O | cytoplasm | 4.2.1.11 | CNAG_03072 or CNAG_06868 | -
ATP:pyruvate 2-O-phosphotransferase | Phosphoenolpyruvate + H+ + ADP → Pyruvate + ATP | cytoplasm | 2.7.1.40 | CNAG_01820 | -
pyruvate:thiamin diphosphate acetaldehydetransferase (decarboxylating) | Thiamin diphosphate + Pyruvate + H+ → CO2 + 2-(alpha-Hydroxyethyl)thiamine diphosphate | cytoplasm | 1.2.4.1, 2.2.1.6, 4.1.1.1 | CNAG_00268 or CNAG_06421 or CNAG_05059 or CNAG_04659 or CNAG_07660 | -
rxn00544 | 2-(alpha-Hydroxyethyl)thiamine diphosphate → Thiamin diphosphate + Acetaldehyde | cytoplasm | 4.1.1.1 | CNAG_04659 | -
ethanol:NAD+ oxidoreductase | NAD+ + Ethanol ⇌ NADH + H+ + Acetaldehyde | cytoplasm | 1.1.1.1, 1.1.1.71 | CNAG_06168 or CNAG_07745 or CNAG_02489 | -
Acetaldehyde:NADP+ oxidoreductase | NADP+ + H2O + Acetaldehyde → NADPH + 2 H+ + Acetate | cytoplasm | 1.2.1.4, 1.2.1.5, 1.2.1.- | CNAG_06010 or CNAG_06018 or CNAG_01078 or CNAG_06628 | -
Acetaldehyde:NAD+ oxidoreductase | NAD+ + H2O + Acetaldehyde → NADH + 2 H+ + Acetate | cytoplasm | 1.2.1.3, 1.2.1.5 | CNAG_06010 or CNAG_06018 or CNAG_01078 or CNAG_00735 or CNAG_05113 or CNAG_06628 | -
Ethanol:NADP+ oxidoreductase | NADPH + H+ + Acetaldehyde ⇌ NADP+ + Ethanol | cytoplasm | 1.1.1.2, 1.1.1.71 | CNAG_02903 or CNAG_01896 or CNAG_01955 or CNAG_02478 or CNAG_03983 or CNAG_01257 | -
2,3-bisphospho-D-glycerate 3-phosphohydrolase | H2O + 2,3-Bisphospho-D-glycerate → Orthophosphate + 2-Phospho-D-glycerate | nucleus | 3.1.3.80 | CNAG_06967 | -
alpha-D-Glucose 1-phosphate 1,6-phosphomutase | D-Glucose 1-phosphate ⇌ alpha-D-Glucose 6-phosphate | cytoplasm | 5.4.2.2, 5.4.2.5 | CNAG_06313 | -
alpha-D-Glucose 6-phosphate ketol-isomerase | alpha-D-Glucose 6-phosphate ⇌ beta-D-Glucose 6-phosphate | cytoplasm | 5.1.3.15, 5.3.1.9 | CNAG_07559 or CNAG_03916 | -
beta-D-Glucose 6-phosphate ketol-isomerase | beta-D-Glucose 6-phosphate ⇌ beta-D-Fructose 6-phosphate | cytoplasm | 5.3.1.9 | CNAG_03916 | -
ATP:D-fructose-6-phosphate 1-phosphotransferase | beta-D-Fructose 6-phosphate + ATP → H+ + beta-D-Fructose 1,6-bisphosphate + ADP | cytoplasm | 2.7.1.11 | CNAG_04676 | -
beta-D-fructose-1,6-bisphosphate D-glyceraldehyde-3-phosphate-lyase (glycerone-phosphate-forming) | beta-D-Fructose 1,6-bisphosphate ⇌ Glycerone phosphate + D-Glyceraldehyde 3-phosphate | cytoplasm | 4.1.2.13 | CNAG_06770 or CNAG_01675 | -
D-glyceraldehyde-3-phosphate aldose-ketose-isomerase | D-Glyceraldehyde 3-phosphate ⇌ Glycerone phosphate | cytoplasm | 5.3.1.1 | CNAG_02035 | -
beta-D-Fructose 1,6-bisphosphate 1-phosphohydrolase | H2O + beta-D-Fructose 1,6-bisphosphate → Orthophosphate + beta-D-Fructose 6-phosphate | cytoplasm | 3.1.3.11 | CNAG_00057 | -
alpha-D-Glucose 6-phosphate ketol-isomerase | alpha-D-Glucose 6-phosphate ⇌ beta-D-Fructose 6-phosphate | cytoplasm | 5.3.1.9 | CNAG_03916 | -
ethanol:NAD+ oxidoreductase | NAD+ + Ethanol ⇌ NADH + H+ + Acetaldehyde | mitochondria | 1.1.1.1, 1.1.1.71 | CNAG_06168 or CNAG_07745 or CNAG_02489 | -
Acetaldehyde:NAD+ oxidoreductase | NAD+ + H2O + Acetaldehyde → NADH + 2 H+ + Acetate | mitochondria | 1.2.1.3, 1.2.1.5 | CNAG_06010 or CNAG_06018 or CNAG_01078 or CNAG_00735 or CNAG_05113 or CNAG_06628 | -
ATP:beta-D-glucose 6-phosphotransferase | beta-D-Glucose + ATP → H+ + beta-D-Glucose 6-phosphate + ADP | cytoplasm | 2.7.1.1, 2.7.1.2 | CNAG_05480 or CNAG_03769 | -
ATP:alpha-D-glucose 6-phosphotransferase | ATP + alpha-D-Glucose → H+ + alpha-D-Glucose 6-phosphate + ADP | cytoplasm | 2.7.1.1, 2.7.1.2 | CNAG_05480 or CNAG_03769 | -
ATP:oxaloacetate carboxy-lyase (transphosphorylating;phosphoenolpyruvate-forming) | Oxaloacetate + ATP → Phosphoenolpyruvate + CO2 + ADP | cytoplasm | 4.1.1.49 | CNAG_04217 | -
Ethanol:NADP+ oxidoreductase | NADPH + H+ + Acetaldehyde ⇌ NADP+ + Ethanol | peroxisome | 1.1.1.2, 1.1.1.71 | CNAG_02903 or CNAG_01896 or CNAG_01955 or CNAG_02478 or CNAG_03983 or CNAG_01257 | -
enzyme N6-(dihydrolipoyl)lysine:NAD+ oxidoreductase | NAD+ + Enzyme N6-(dihydrolipoyl)lysine ⇌ NADH + H+ + Enzyme N6-(lipoyl)lysine | mitochondria | 1.8.1.4 | CNAG_07004 | -
2-(alpha-Hydroxyethyl)thiamine diphosphate:lipoamide | Enzyme N6-(lipoyl)lysine + 2-(alpha-Hydroxyethyl)thiamine diphosphate → Thiamin diphosphate + [Dihydrolipoyllysine-residue acetyltransferase] S-acetyldihydrolipoyllysine | mitochondria | 1.2.4.1 | CNAG_05059 or CNAG_07660 | -
pyruvate:thiamin diphosphate acetaldehydetransferase (decarboxylating) | Thiamin diphosphate + Pyruvate + H+ → CO2 + 2-(alpha-Hydroxyethyl)thiamine diphosphate | mitochondria | 1.2.4.1, 2.2.1.6, 4.1.1.1 | CNAG_00268 or CNAG_06421 or CNAG_05059 or CNAG_04659 or CNAG_07660 | -
acetyl-CoA:enzyme N6-(dihydrolipoyl)lysine S-acetyltransferase | CoA + [Dihydrolipoyllysine-residue acetyltransferase] S-acetyldihydrolipoyllysine → Enzyme N6-(dihydrolipoyl)lysine + Acetyl-CoA | mitochondria | 2.3.1.12 | CNAG_01120 | -

Subsystem: Glycolysis / Gluconeogenesis